Target: SETDB2
Organism: Homo sapiens
Evidence: text mining, prediction, high-throughput screens or automatic expansion of pathway diagrams; not curated as such by hand
Identifier: Q96T68
Protein name: Histone-lysine N-methyltransferase SETDB2

Text-mined or predicted regulation:
- Transcription factors without a cited paper, each regulates transcription of SETDB2: CEBPA, CTCF, E2F4, FOS, MITF, VDR [PAZAR, DoRothEA confidence D]